A KEGG organism pathway
Organism: Streptomyces tanashiensis (Prokaryotes > Bacteria > Actinomycetota > Streptomyces)
The steps and any description are KEGG's general ones. This genome's genes are matched to them by orthology.

Reaction sequence 1:
(1) L-Serine + L-Homocysteine => L-Cystathionine. L-Serine + L-Homocysteine <=> L-Cystathionine + H2O (R01290, EC 4.2.1.22). Catalysed by cystathionine beta-synthase: LDH80_24135.
(2) L-Cystathionine <=> L-Cysteine. L-Cystathionine + H2O <=> L-Cysteine + Ammonia + 2-Oxobutanoate (R01001, EC 4.4.1.1). Catalysed by cystathionine gamma-lyase: LDH80_20145.

Reaction sequence 2 (genes listed for only part of it):
(1) L-Aspartate => 4-Phospho-L-aspartate. ATP + L-Aspartate <=> ADP + 4-Phospho-L-aspartate (R00480, EC 2.7.2.4). Catalysed by aspartate kinase: LDH80_21595.
(2) 4-Phospho-L-aspartate => L-Aspartate 4-semialdehyde. L-Aspartate 4-semialdehyde + Orthophosphate + NADP+ <=> 4-Phospho-L-aspartate + NADPH + H+ (R02291, EC 1.2.1.11). Catalysed by aspartate-semialdehyde dehydrogenase: LDH80_21600, LDH80_26055.
(3) L-Aspartate 4-semialdehyde <=> L-Homoserine. L-Homoserine + NAD+ <=> L-Aspartate 4-semialdehyde + NADH + H+ (R01773, EC 1.1.1.3). Catalysed by homoserine dehydrogenase: LDH80_13490. Alternatively: L-Homoserine + NADP+ <=> L-Aspartate 4-semialdehyde + NADPH + H+ (R01775, EC 1.1.1.3). Catalysed by homoserine dehydrogenase: LDH80_13490.
(4) L-Homoserine <=> O-Succinyl-L-homoserine. Reaction R01777. No gene is listed for this step.
(5) O-Succinyl-L-homoserine => L-Cystathionine. O-Succinyl-L-homoserine + L-Cysteine <=> L-Cystathionine + Succinate (R03260, EC 2.5.1.48). Catalysed by cystathionine gamma-synthase: LDH80_15495.
(6) From the product of step 3: L-Homoserine => O-Phospho-L-homoserine. ATP + L-Homoserine <=> ADP + O-Phospho-L-homoserine (R01771, EC 2.7.1.39). Catalysed by homoserine kinase: thrB (LDH80_13480).
(7) O-Phospho-L-homoserine => L-Cystathionine. Reaction R13363. No gene is listed for this step.
(8) L-Cystathionine => L-Homocysteine. L-Cystathionine + H2O <=> L-Homocysteine + Ammonia + Pyruvate (R01286, EC 4.4.1.13). Catalysed by cysteine-S-conjugate beta-lyase: LDH80_21385.
(9) L-Homocysteine => L-Methionine. 5-Methyltetrahydrofolate + L-Homocysteine <=> Tetrahydrofolate + L-Methionine (R00946, EC 2.1.1.13). Catalysed by 5-methyltetrahydrofolate--homocysteine methyltransferase: metH (LDH80_18180), metH (LDH80_31230). Alternatively: 5-Methyltetrahydropteroyltri-L-glutamate + L-Homocysteine <=> Tetrahydropteroyltri-L-glutamate + L-Methionine (R04405, EC 2.1.1.14). Catalysed by 5-methyltetrahydropteroyltriglutamate--homocysteine methyltransferase: metE (LDH80_37180).

Reaction sequence 3 (genes listed for only part of it):
(1) L-Methionine => S-Adenosyl-L-methionine. Orthophosphate + Diphosphate + S-Adenosyl-L-methionine <=> ATP + L-Methionine + H2O (R00177, EC 2.5.1.6). Catalysed by S-adenosylmethionine synthetase: metK (LDH80_18190), metK (LDH80_32190), LDH80_19430.
(2) S-Adenosyl-L-methionine => S-Adenosyl-L-homocysteine. Reaction R04858. No gene is listed for this step.
(3) S-Adenosyl-L-homocysteine => L-Homocysteine. S-Adenosyl-L-homocysteine + H2O <=> Adenosine + L-Homocysteine (R00192, EC 3.13.2.1). Catalysed by adenosylhomocysteinase: ahcY (LDH80_18170), ahcY (LDH80_24470).
(4) L-Serine + L-Homocysteine => L-Cystathionine. Reaction R01290 (LDH80_24135), as in step 1 of reaction sequence 1.

Further reactions:
- S-Adenosylmethioninamine => 5'-Methylthioadenosine. S-Adenosylmethioninamine + Putrescine <=> 5'-Methylthioadenosine + Spermidine (R01920, EC 2.5.1.16). Catalysed by spermidine synthase: LDH80_21360.
- 5'-Methylthioadenosine => 5-Methylthio-D-ribose. 5'-Methylthioadenosine + H2O <=> Adenine + 5-Methylthio-D-ribose (R01401, EC 3.2.2.9). Catalysed by adenosylhomocysteine nucleosidase: LDH80_02405, LDH80_15400.
- 5'-Methylthioadenosine => S-Methyl-5-thio-D-ribose 1-phosphate. 5'-Methylthioadenosine + Orthophosphate <=> Adenine + S-Methyl-5-thio-D-ribose 1-phosphate (R01402, EC 2.4.2.28). Catalysed by 5'-methylthioadenosine phosphorylase: LDH80_23370; purine-nucleoside/S-methyl-5'-thioadenosine phosphorylase / adenosine deaminase: pgeF (LDH80_28850).
- S-Adenosyl-L-homocysteine => S-Ribosyl-L-homocysteine. S-Adenosyl-L-homocysteine + H2O <=> S-Ribosyl-L-homocysteine + Adenine (R00194, EC 3.2.2.9). Catalysed by adenosylhomocysteine nucleosidase: LDH80_02405, LDH80_15400.
- O-Acetyl-L-serine + Hydrogen sulfide => L-Cysteine. O-Acetyl-L-serine + Hydrogen sulfide <=> L-Cysteine + Acetate (R00897, EC 2.5.1.47). Catalysed by cysteine synthase: LDH80_34000, LDH80_37155.
- L-Methionine => Methanethiol. L-Methionine + H2O <=> Methanethiol + Ammonia + 2-Oxobutanoate (R00654, EC 4.4.1.11). Catalysed by methionine-gamma-lyase: LDH80_18230, LDH80_20750, LDH80_33155.
- L-Homocysteine => L-Methionine. S-Methyl-L-methionine + L-Homocysteine <=> 2 L-Methionine (R11063, EC 2.1.1.10). Catalysed by homocysteine S-methyltransferase: mmuM (LDH80_10355).
- O-Acetyl-L-homoserine => L-Homocysteine. O-Acetyl-L-homoserine + Thiosulfate + Thioredoxin + H+ <=> L-Homocysteine + Sulfite + Thioredoxin disulfide + Acetate (R02026). Catalysed by cystathionine gamma-synthase: LDH80_15495.
- O-Acetyl-L-homoserine => L-Cystathionine. O-Acetyl-L-homoserine + L-Cysteine <=> L-Cystathionine + Acetate (R03217, EC 2.5.1.48). Catalysed by cystathionine gamma-synthase: LDH80_15495.
- O-Succinyl-L-homoserine => 2-Oxobutanoate. O-Succinyl-L-homoserine + H2O <=> 2-Oxobutanoate + Succinate + Ammonia (R00999, EC 2.5.1.48). Catalysed by cystathionine gamma-synthase: LDH80_15495.
- 2-Oxobutanoate <=> (S)-2-Aminobutanoate. (S)-2-Aminobutanoate + 2-Oxoglutarate <=> 2-Oxobutanoate + L-Glutamate (R10991, EC 2.6.1.42). Catalysed by branched-chain amino acid aminotransferase: LDH80_12645, LDH80_31830.
- (S)-2-Aminobutanoate => gamma-L-Glutamyl-L-2-aminobutyrate. ATP + L-Glutamate + (S)-2-Aminobutanoate <=> ADP + Orthophosphate + gamma-L-Glutamyl-L-2-aminobutyrate (R10993, EC 6.3.2.2). Catalysed by glutamate---cysteine ligase: egtA (LDH80_06185).
- O-Succinyl-L-homoserine => L-Homocysteine. O-Succinyl-L-homoserine + Hydrogen sulfide <=> L-Homocysteine + Succinate (R01288, EC 2.5.1.48). Catalysed by cystathionine gamma-synthase: LDH80_15495.
- L-Cysteine <=> Pyruvate. L-Cysteine + H2O <=> Hydrogen sulfide + Pyruvate + Ammonia (R00782, EC 4.4.1.1, 4.4.1.13). Catalysed by cystathionine gamma-lyase: LDH80_20145; cysteine-S-conjugate beta-lyase: LDH80_21385.
- 3-Sulfino-L-alanine => 3-Sulfinylpyruvate. 3-Sulfino-L-alanine + 2-Oxoglutarate <=> 3-Sulfinylpyruvate + L-Glutamate (R02619, EC 2.6.1.1). Catalysed by aspartate aminotransferase: LDH80_16880, LDH80_07105.
- Mercaptopyruvate => Pyruvate. Mercaptopyruvate + Thioredoxin <=> Hydrogen sulfide + Pyruvate + Thioredoxin disulfide (R03105, EC 2.8.1.2). Catalysed by thiosulfate/3-mercaptopyruvate sulfurtransferase: LDH80_18805, LDH80_09260, LDH80_11040.
- L-Cysteine <=> Mercaptopyruvate. L-Cysteine + 2-Oxoglutarate <=> Mercaptopyruvate + Glutamate (R00896, EC 2.6.1.1). Catalysed by aspartate aminotransferase: LDH80_16880, LDH80_07105.
- L-Cysteate <=> 3-Sulfopyruvate. L-Cysteate + 2-Oxoglutarate <=> 3-Sulfopyruvate + L-Glutamate (R02433, EC 2.6.1.1). Catalysed by aspartate aminotransferase: LDH80_16880, LDH80_07105.
- L-Cysteine <=> D-Cysteine (R00903, EC 5.1.1.10). Catalysed by amino-acid racemase: LDH80_25115.
- D-Cysteine => Pyruvate. D-Cysteine + H2O <=> Hydrogen sulfide + Ammonia + Pyruvate (R01874, EC 4.4.1.15). Catalysed by D-cysteine desulfhydrase: LDH80_06600.
- L-Cystine => Thiocysteine. L-Cystine + H2O <=> Pyruvate + Ammonia + Thiocysteine (R02408, EC 4.4.1.1, 4.4.1.13). Catalysed by cystathionine gamma-lyase: LDH80_20145; cysteine-S-conjugate beta-lyase: LDH80_21385.
- L-Serine => Dehydroalanine. L-Serine <=> Dehydroalanine + H2O (R00590, EC 4.3.1.17). Catalysed by L-serine dehydratase: LDH80_12935.
- O-Phospho-L-serine <=> 3-Phosphonooxypyruvate. O-Phospho-L-serine + 2-Oxoglutarate <=> 3-Phosphonooxypyruvate + L-Glutamate (R04173, EC 2.6.1.52). Catalysed by phosphoserine aminotransferase: serC (LDH80_17725).
- 3-Phosphonooxypyruvate <=> 3-Phospho-D-glycerate. 3-Phospho-D-glycerate + NAD+ <=> 3-Phosphonooxypyruvate + NADH + H+ (R01513, EC 1.1.1.95). Catalysed by D-3-phosphoglycerate dehydrogenase / 2-oxoglutarate reductase: serA (LDH80_12715).
- O-Phospho-L-serine => L-Cysteine. O-Phospho-L-serine + Hydrogen sulfide <=> L-Cysteine + Orthophosphate (R07274, EC 2.5.1.47). Catalysed by cysteine synthase: LDH80_34000, LDH80_37155.
- O-Phospho-L-serine => S-Sulfo-L-cysteine. O-Phospho-L-serine + Thiosulfate <=> S-Sulfo-L-cysteine + Orthophosphate (R12092, EC 2.8.5.1). Catalysed by S-sulfo-L-cysteine synthase (3-phospho-L-serine-dependent): LDH80_19120.
- 1-Aminocyclopropane-1-carboxylate => 2-Oxobutanoate. 1-Aminocyclopropane-1-carboxylate + H2O <=> 2-Oxobutanoate + Ammonia (R00997, EC 3.5.99.7). Catalysed by 1-aminocyclopropane-1-carboxylate deaminase: LDH80_13895, LDH80_29795.
- (2R)-3-Sulfolactate <=> 3-Sulfopyruvate. (2R)-3-Sulfolactate + NAD+ <=> 3-Sulfopyruvate + NADH + H+ (R07136, EC 1.1.1.37). Catalysed by malate dehydrogenase: LDH80_16085.

Compounds on the reference map, across all species:
S-Adenosyl-L-methionine; S-Adenosyl-L-homocysteine; Pyruvate; L-Alanine; L-Aspartate; Glutathione; Sulfate; L-Serine; L-Methionine; Sulfite; L-Cysteine; 2-Oxobutanoate; L-Homocysteine; 5'-Methylthioadenosine; 3-Phospho-D-glycerate; L-Homoserine; Hydrogen sulfide; Methanethiol; L-Aspartate 4-semialdehyde; L-Cystine; L-Cysteate; 3-Sulfino-L-alanine; D-Cysteine; Mercaptopyruvate; O-Acetyl-L-serine; O-Phospho-L-serine; O-Acetyl-L-homoserine; O-Succinyl-L-homoserine; S-Adenosylmethioninamine; 4-Methylthio-2-oxobutanoic acid; 1-Aminocyclopropane-1-carboxylate; L-Homocystine; Thiocysteine; Dehydroalanine; L-Cystathionine; (S)-2-Aminobutanoate; L-Methionine S-oxide; 4-Phospho-L-aspartate; 5-Methylthio-D-ribose; N-Formylmethionine; 3-Phosphonooxypyruvate; S-Inosyl-L-homocysteine; S-Ribosyl-L-homocysteine; S-Methyl-5-thio-D-ribose 1-phosphate; S-Methyl-5-thio-D-ribulose 1-phosphate; Nicotianamine; Aminoacyl-L-methionine; S-Glutathionyl-L-cysteine; 3-Sulfinylpyruvate; 3-Sulfopyruvate; 3-Mercaptolactate; S-Sulfo-L-cysteine; Ethylene; 3-(Methylthio)propanoate; Sulfur dioxide; 1-Deoxy-D-xylulose 5-phosphate; HSO3-; (S)-3-Sulfolactate; (2R)-3-Sulfolactate; 1,2-Dihydroxy-5-(methylthio)pent-1-en-3-one; 2,3-Diketo-5-methylthiopentyl-1-phosphate; 2-Hydroxy-3-keto-5-methylthiopentenyl-1-phosphate; N-Acyl-L-homoserine lactone; 5'-S-Methyl-5'-thioinosine; gamma-L-Glutamyl-L-2-aminobutyrate; Ophthalmate; S-Methyl-1-thio-D-xylulose 5-phosphate

This pathway is Cysteine and methionine metabolism - Streptomyces tanashiensis.
KEGG pathway staa00270
Class: Metabolism > Amino acid metabolism

Cysteine and methionine are sulfur-containing amino acids. Cysteine is synthesized from serine through different pathways in different organism groups. In bacteria and plants, cysteine is converted from serine (via acetylserine) by transfer of hydrogen sulfide. In animals, methionine-derived homocysteine is used as sulfur source and its condensation product with serine (cystathionine) is converted to cysteine. Cysteine is metabolized to pyruvate in multiple routes. Methionine is an essential amino acid, which animals cannot synthesize. In bacteria and plants, methionine is synthesized from aspartate. S-Adenosylmethionine (SAM), synthesized from methionine and ATP, is a methyl group donor in many important transfer reactions including DNA methylation for regulation of gene expression. SAM may also be used to regenerate methionine in the methionine salvage pathway.

Modules complete in this genome:
- Cysteine biosynthesis, homocysteine + serine => cysteine (M00338)

Related pathways:
- Glycolysis / Gluconeogenesis; Alanine, aspartate and glutamate metabolism; Glycine, serine and threonine metabolism; Valine, leucine and isoleucine biosynthesis; Taurine and hypotaurine metabolism; Glutathione metabolism; Pyruvate metabolism; Propanoate metabolism; Pantothenate and CoA biosynthesis; Terpenoid backbone biosynthesis; Sulfur metabolism
